One subsystem of EMBL GEMs Streptomyces qinglanensis CGMCC 4 6825, a genome-scale metabolic model of Streptomyces qinglanensis CGMCC 4 6825: 14 reactions and 12 genes.
The model file names no subsystems; reactions are grouped by the subsystem or pathway that their identifiers have in BiGG, VMH, KEGG or MetaCyc, so a group may be only a fragment of its pathway.

1. Glycolaldehyde dehydrogenase, EC 1.2.1.21
   Glycolaldehyde + H2O + NAD+ -> Glycolate + 2 H+ + NADH  (cytosol)
   Genes: WP_074998407.1 or WP_075002060.1 or WP_075002833.1

2. 2-amino-4-hydroxy-6-hydroxymethyldihydropteridine diphosphokinase
   ATP + 2 Amino 4 hydroxy 6 hydroxymethyl 7 8 dihydropteridine -> AMP + H+ + 2 Amino 4 hydroxy 6 hydroxymethyl 7 8 dihydropteridine diphosphate  (cytosol)
   Genes: WP_075002843.1

3. Dihydropteroate synthase, EC 2.5.1.15
   4-Aminobenzoate + 2 Amino 4 hydroxy 6 hydroxymethyl 7 8 dihydropteridine diphosphate -> Dihydropteroate + Diphosphate  (cytosol)
   Genes: WP_075001702.1 or WP_075002845.1

4. Aminomethyltransferase, EC 2.1.2.10
   5-Formyltetrahydrofolate + H+ -> H2O + 5,10-Methenyltetrahydrofolate  (cytosol)
   Genes: WP_075000929.1

5. Methenyltetrahydrofolate cyclohydrolase, EC 3.5.4.9
   H2O + 5,10-Methenyltetrahydrofolate <-> 10-Formyltetrahydrofolate + H+  (cytosol)
   Genes: WP_075002125.1

6. Formyltetrahydrofolate deformylase, EC 3.5.1.10
   10-Formyltetrahydrofolate + H2O -> Formate + H+ + 5,6,7,8-Tetrahydrofolate  (cytosol)
   Genes: WP_075002658.1

7. Glycine Cleavage System, EC 2.1.2.10
   Glycine + NAD+ + 5,6,7,8-Tetrahydrofolate -> CO2 + 5,10-Methylenetetrahydrofolate + NADH + Ammonium  (cytosol)
   Genes: WP_075001868.1

8. Methylenetetrahydrofolate dehydrogenase (NADP), EC 1.5.1.5
   5,10-Methylenetetrahydrofolate + NADP+ <-> 5,10-Methenyltetrahydrofolate + NADPH  (cytosol)
   Genes: WP_075002125.1

9. Tetrahydrofolate aminomethyltransferase, EC 2.1.2.10
   H2O + 5,10-Methenyltetrahydrofolate -> 5-Formyltetrahydrofolate + H+  (cytosol)

10. 5 formethyltetrahydrofolate cyclo ligase, EC 6.3.3.2
   5-Formyltetrahydrofolate + ATP -> ADP + 5,10-Methenyltetrahydrofolate + Phosphate  (cytosol)
   Genes: WP_075002428.1

11. Methylenetetrahydrofolate dehydrogenase  NAD, EC 1.5.1.15
   5,10-Methylenetetrahydrofolate + NAD+ -> 5,10-Methenyltetrahydrofolate + NADH  (cytosol)
   Genes: WP_075002125.1

12. 5,10-methylenetetrahydrofolate reductase (NADH), EC 1.5.1.20
   2 H+ + 5,10-Methylenetetrahydrofolate + NADH -> 5-Methyltetrahydrofolate + NAD+  (cytosol)
   Genes: WP_074998315.1

13. 5,10-methylenetetrahydrofolate reductase (NADH), EC 1.5.1.20
   H+ + 5,10-Methylenetetrahydrofolate + NADH -> 5-Methyltetrahydrofolate + NAD+  (cytosol)
   Genes: WP_074998315.1

14. 5 10 methylenetetrahydrofolatereductase  NADPH, EC 1.5.1.20
   2 H+ + 5,10-Methylenetetrahydrofolate + NADPH -> 5-Methyltetrahydrofolate + NADP+  (cytosol)
   Genes: WP_074998315.1

Subsystem: Folate Metabolism